MapMan bin: Multi-process regulation > Programmed Cell Death (PCD) system > PCD regulatory factor (ILP)
Species: Tripterygium wilfordii
Database: MapMan bin assignment (PLAZA 5.0)
Identifier: 27.2.10
Parent bin: Multi-process regulation > Programmed Cell Death (PCD) system

Genes assigned to this bin (4):
TWI09G0160, TWI53G2036, TWI60G1253, TWI73G1220
